MapMan bin: Enzyme classification > EC_1 oxidoreductases
Species: Beta vulgaris
Database: MapMan bin assignment (PLAZA 5.0)
Identifier: 50.1
Parent bin: Enzyme classification
Child terms with annotated genes: Enzyme classification > EC_1 oxidoreductases > EC_1.1 oxidoreductase acting on CH-OH group of donor (46); Enzyme classification > EC_1 oxidoreductases > EC_1.10 oxidoreductase acting on diphenol or related substance as donor (25); Enzyme classification > EC_1 oxidoreductases > EC_1.11 oxidoreductase acting on peroxide as acceptor (1); Enzyme classification > EC_1 oxidoreductases > EC_1.13 oxidoreductase acting on single donor with incorporation of molecular oxygen (oxygenase) (11); Enzyme classification > EC_1 oxidoreductases > EC_1.14 oxidoreductase acting on paired donor with incorporation or reduction of molecular oxygen (218); Enzyme classification > EC_1 oxidoreductases > EC_1.17 oxidoreductase acting on CH or CH2 group (1); Enzyme classification > EC_1 oxidoreductases > EC_1.18 oxidoreductase acting on iron-sulfur protein as donor (2); Enzyme classification > EC_1 oxidoreductases > EC_1.2 oxidoreductase acting on aldehyde or oxo group of donor (4); Enzyme classification > EC_1 oxidoreductases > EC_1.3 oxidoreductase acting on CH-CH group of donor (19); Enzyme classification > EC_1 oxidoreductases > EC_1.4 oxidoreductase acting on CH-NH2 group of donor (4); Enzyme classification > EC_1 oxidoreductases > EC_1.5 oxidoreductase acting on CH-NH group of donor (3); Enzyme classification > EC_1 oxidoreductases > EC_1.6 oxidoreductase acting on NADH or NADPH (1); Enzyme classification > EC_1 oxidoreductases > EC_1.8 oxidoreductase acting on sulfur group of donor (2)

Enzyme classification > EC_1 oxidoreductases > EC_1.1 oxidoreductase acting on CH-OH group of donor (46):
EL10Ac6g13739, EL10Ac7g16073, EL10As5g23500, EL10Ac7g16450, EL10Ac8g19903, EL10Ac3g07063, EL10Ac3g07404, EL10Ac3g07050, EL10Ac6g15242, EL10Ac4g08322, EL10Ac1g01873, EL10Ac7g16446, EL10Ac3g05851, EL10Ac3g07040, EL10Ac3g07403, EL10Ac7g16449, EL10Ac1g01505, EL10Ac1g01478, EL10Ac5g11847, EL10Ac3g06104, EL10Ac4g09467, EL10Ac1g00524, EL10Ac3g07044, EL10Ac6g13737, EL10Ac8g18374,
EL10Ac5g10994, EL10Ac8g18813, EL10Ac4g07821, EL10Ac3g05875, EL10Ac3g06091, EL10Ac2g03215, EL10Ac1g01745, EL10Ac2g03200, EL10Ac5g11846, EL10Ac9g22709, EL10Ac7g16800, EL10Ac7g16224, EL10Ac2g04702, EL10Ac1g02131, EL10Ac7g16465, EL10Ac3g07402, EL10Ac5g11268, EL10Ac4g08826, EL10Ac7g16074, EL10Ac7g16732, EL10As7g23763

Enzyme classification > EC_1 oxidoreductases > EC_1.10 oxidoreductase acting on diphenol or related substance as donor (25):
EL10Ac1g00107, EL10Ac1g00240, EL10Ac1g01714, EL10Ac1g02027, EL10Ac2g04783, EL10Ac2g04904, EL10Ac3g05832, EL10Ac4g09044, EL10Ac4g10049, EL10Ac5g10618, EL10Ac5g11302, EL10Ac5g12773, EL10Ac5g13008, EL10Ac6g14235, EL10Ac6g15069, EL10Ac6g15146, EL10Ac6g15546, EL10Ac7g15918, EL10Ac7g15919, EL10Ac7g15920, EL10Ac7g16051, EL10Ac8g20077, EL10Ac9g21306, EL10Ac9g22365, EL10As18g24169

Enzyme classification > EC_1 oxidoreductases > EC_1.11 oxidoreductase acting on peroxide as acceptor (1):
EL10Ac7g17741

Enzyme classification > EC_1 oxidoreductases > EC_1.13 oxidoreductase acting on single donor with incorporation of molecular oxygen (oxygenase) (11):
EL10Ac6g13452, EL10Ac4g09366, EL10Ac4g10319, EL10Ac4g10320, EL10Ac4g09360, EL10Ac4g09367, EL10Ac5g10781, EL10Ac4g09363, EL10Ac8g18454, EL10Ac3g06433, EL10Ac4g09364

Enzyme classification > EC_1 oxidoreductases > EC_1.14 oxidoreductase acting on paired donor with incorporation or reduction of molecular oxygen (218):
EL10Ac1g00105, EL10Ac1g00106, EL10Ac1g00143, EL10Ac1g00213, EL10Ac1g00214, EL10Ac1g00420, EL10Ac1g00455, EL10Ac1g00456, EL10Ac1g00457, EL10Ac1g00458, EL10Ac1g00459, EL10Ac1g00460, EL10Ac1g00461, EL10Ac1g00642, EL10Ac1g00912, EL10Ac1g00913, EL10Ac1g00914, EL10Ac1g00915, EL10Ac1g00916, EL10Ac1g00921, EL10Ac1g00922, EL10Ac1g00923, EL10Ac1g00927, EL10Ac1g00929, EL10Ac1g01024,
EL10Ac1g01333, EL10Ac1g01334, EL10Ac1g01736, EL10Ac1g01742, EL10Ac1g01759, EL10Ac1g02045, EL10Ac1g02305, EL10Ac1g02327, EL10Ac1g02328, EL10Ac2g02431, EL10Ac2g02696, EL10Ac2g02737, EL10Ac2g02738, EL10Ac2g02741, EL10Ac2g02753, EL10Ac2g02754, EL10Ac2g03498, EL10Ac2g03618, EL10Ac2g03638, EL10Ac2g03789, EL10Ac2g03838, EL10Ac2g03842, EL10Ac2g03851, EL10Ac2g04105, EL10Ac2g04107,
EL10Ac2g04255, EL10Ac2g04268, EL10Ac2g04570, EL10Ac2g04841, EL10Ac3g05034, EL10Ac3g05036, EL10Ac3g05038, EL10Ac3g05621, EL10Ac3g05882, EL10Ac3g05883, EL10Ac3g05928, EL10Ac3g06373, EL10Ac3g06988, EL10Ac3g07014, EL10Ac3g07035, EL10Ac3g07282, EL10Ac4g07537, EL10Ac4g07961, EL10Ac4g07962, EL10Ac4g07964, EL10Ac4g07966, EL10Ac4g07969, EL10Ac4g07995, EL10Ac4g07998, EL10Ac4g08330,
EL10Ac4g08375, EL10Ac4g08460, EL10Ac4g08461, EL10Ac5g10409, EL10Ac5g10414, EL10Ac5g10420, EL10Ac5g10421, EL10Ac5g10443, EL10Ac5g10799, EL10Ac5g10800, EL10Ac5g10802, EL10Ac5g11163, EL10Ac5g11482, EL10Ac5g12325, EL10Ac5g12327, EL10Ac5g12335, EL10Ac5g12336, EL10Ac5g12427, EL10Ac5g12563, EL10Ac5g12564, EL10Ac5g12566, EL10Ac5g12609, EL10Ac5g12671, EL10Ac5g12695, EL10Ac5g12696,
EL10Ac5g12739, EL10Ac5g12818, EL10Ac5g12819, EL10Ac5g12838, EL10Ac5g12983, EL10Ac6g13108, EL10Ac6g13456, EL10Ac6g13498, EL10Ac6g13770, EL10Ac6g14566, EL10Ac6g14760, EL10Ac6g14764, EL10Ac6g14765, EL10Ac6g14768, EL10Ac6g14880, EL10Ac6g14881, EL10Ac6g14882, EL10Ac6g14994, EL10Ac6g14996, EL10Ac6g15180, EL10Ac6g15181, EL10Ac6g15286, EL10Ac6g15328, EL10Ac6g15376, EL10Ac6g15377,
EL10Ac6g15378, EL10Ac6g15532, EL10Ac6g15685, EL10Ac6g15706, EL10Ac7g15797, EL10Ac7g16191, EL10Ac7g16421, EL10Ac7g16770, EL10Ac7g16771, EL10Ac7g16851, EL10Ac7g16853, EL10Ac7g16854, EL10Ac7g16855, EL10Ac7g16857, EL10Ac7g16858, EL10Ac7g16859, EL10Ac7g16860, EL10Ac7g16861, EL10Ac7g16862, EL10Ac7g16863, EL10Ac7g16865, EL10Ac7g16867, EL10Ac7g16911, EL10Ac7g17170, EL10Ac7g17931,
EL10Ac7g17976, EL10Ac7g17977, EL10Ac7g17995, EL10Ac7g17996, EL10Ac7g17997, EL10Ac7g17998, EL10Ac7g17999, EL10Ac7g18006, EL10Ac7g18007, EL10Ac7g18010, EL10Ac7g18011, EL10Ac7g18015, EL10Ac7g18016, EL10Ac7g18017, EL10Ac7g18020, EL10Ac7g18023, EL10Ac7g18120, EL10Ac8g18391, EL10Ac8g18509, EL10Ac8g18590, EL10Ac8g18765, EL10Ac8g18766, EL10Ac8g18767, EL10Ac8g18769, EL10Ac8g18770,
EL10Ac8g18771, EL10Ac8g18968, EL10Ac8g18969, EL10Ac8g18970, EL10Ac8g18971, EL10Ac8g18972, EL10Ac8g18973, EL10Ac8g18985, EL10Ac8g18989, EL10Ac8g19109, EL10Ac8g19228, EL10Ac8g19229, EL10Ac8g19231, EL10Ac8g19698, EL10Ac8g19809, EL10Ac8g19810, EL10Ac8g19811, EL10Ac8g19812, EL10Ac8g19896, EL10Ac8g20018, EL10Ac8g20348, EL10Ac8g20514, EL10Ac8g20515, EL10Ac8g20516, EL10Ac8g20520,
EL10Ac8g20521, EL10Ac8g20608, EL10Ac9g21194, EL10Ac9g21260, EL10Ac9g21806, EL10Ac9g22144, EL10Ac9g22160, EL10Ac9g22161, EL10Ac9g22162, EL10Ac9g22187, EL10Ac9g22189, EL10Ac9g22490, EL10Ac9g22493, EL10As2g23170, EL10As2g23247, EL10As7g23826, EL10As7g23827, EL10As8g23837

Enzyme classification > EC_1 oxidoreductases > EC_1.17 oxidoreductase acting on CH or CH2 group (1):
EL10Ac4g08574

Enzyme classification > EC_1 oxidoreductases > EC_1.18 oxidoreductase acting on iron-sulfur protein as donor (2):
EL10Ac1g00678, EL10Ac6g15482

Enzyme classification > EC_1 oxidoreductases > EC_1.2 oxidoreductase acting on aldehyde or oxo group of donor (4):
EL10Ac1g01037, EL10Ac4g09676, EL10Ac6g13427, EL10As8g23865

Enzyme classification > EC_1 oxidoreductases > EC_1.3 oxidoreductase acting on CH-CH group of donor (19):
EL10Ac8g18649, EL10Ac3g06143, EL10Ac3g06141, EL10Ac3g05866, EL10Ac2g02691, EL10Ac8g20626, EL10Ac8g20479, EL10Ac1g01655, EL10Ac8g18650, EL10Ac8g18651, EL10Ac4g08747, EL10Ac5g11945, EL10Ac7g16187, EL10Ac2g03213, EL10Ac5g11346, EL10Ac3g06142, EL10Ac9g21709, EL10Ac9g21708, EL10Ac9g21834

Enzyme classification > EC_1 oxidoreductases > EC_1.4 oxidoreductase acting on CH-NH2 group of donor (4):
EL10Ac1g01097, EL10Ac5g10669, EL10Ac5g11917, EL10Ac6g13800

Enzyme classification > EC_1 oxidoreductases > EC_1.5 oxidoreductase acting on CH-NH group of donor (3):
EL10Ac7g16476, EL10Ac7g18114, EL10Ac1g01798

Enzyme classification > EC_1 oxidoreductases > EC_1.6 oxidoreductase acting on NADH or NADPH (1):
EL10Ac8g18618

Enzyme classification > EC_1 oxidoreductases > EC_1.8 oxidoreductase acting on sulfur group of donor (2):
EL10Ac2g04547 EL10Ac5g12681
